One subsystem of AGORA2 Dorea longicatena ERR1022475, a genome-scale metabolic model of Dorea longicatena ERR1022475, version 2.01: 14 reactions and 12 genes.

reaction | equation | compartment | EC | gene rule | PMID
1-deoxy-D-xylulose 5-phosphate synthase | Glyceraldehyde 3-phosphate + proton + Pyruvate => Carbon dioxide + 1-deoxy-D-xylulose 5-phosphate | cytosol | 4.1.3.37 | ERR1022475.contigs.RAST.CDS.3083 or ERR1022475.contigs.RAST.CDS.2394 | -
1-deoxy-D-xylulose reductoisomerase, reversible | 1-deoxy-D-xylulose 5-phosphate + proton + Nicotinamide adenine dinucleotide phosphate - reduced <=> 2-C-methyl-D-erythritol 4-phosphate + Nicotinamide adenine dinucleotide phosphate | cytosol | 1.1.1.267 | ERR1022475.contigs.RAST.CDS.176 | -
2-C-methyl-D-erythritol 4-phosphate cytidylyltransferase | 2-C-methyl-D-erythritol 4-phosphate + CTP + proton => 4-(cytidine 5-diphospho)-2-C-methyl-D-erythritol + Diphosphate | cytosol | 2.7.7.60 | ERR1022475.contigs.RAST.CDS.1464 or ERR1022475.contigs.RAST.CDS.2929 | -
4-(cytidine 5-diphospho)-2-C-methyl-D-erythritol kinase | 4-(cytidine 5-diphospho)-2-C-methyl-D-erythritol + ATP => 2-phospho-4-(cytidine 5-diphospho)-2-C-methyl-D-erythritol + ADP + proton | cytosol | 2.7.1.148 | ERR1022475.contigs.RAST.CDS.405 | -
2-C-methyl-D-erythritol 2,4-cyclodiphosphate synthase | 2-phospho-4-(cytidine 5-diphospho)-2-C-methyl-D-erythritol => 2-C-methyl-D-erythritol 2,4-cyclodiphosphate + CMP | cytosol | 4.6.1.12 | ERR1022475.contigs.RAST.CDS.2017 | -
2C-methyl-D-erythritol 2,4 cyclodiphosphate dehydratase | 2-C-methyl-D-erythritol 2,4-cyclodiphosphate + Nicotinamide adenine dinucleotide - reduced => 1-hydroxy-2-methyl-2-(E)-butenyl 4-diphosphate + Water + Nicotinamide adenine dinucleotide | cytosol | 1.17.7.1 | ERR1022475.contigs.RAST.CDS.1932 | -
1-hydroxy-2-methyl-2-(E)-butenyl 4-diphosphate reductase (dmpp) | 1-hydroxy-2-methyl-2-(E)-butenyl 4-diphosphate + proton + Nicotinamide adenine dinucleotide - reduced => Dimethylallyl diphosphate + Water + Nicotinamide adenine dinucleotide | cytosol | 1.17.1.2 | ERR1022475.contigs.RAST.CDS.676 or ERR1022475.contigs.RAST.CDS.675 | -
4-hydroxy-3-methylbut-2-enyl diphosphate reductase (NADP), reversible | 1-hydroxy-2-methyl-2-(E)-butenyl 4-diphosphate + proton + Nicotinamide adenine dinucleotide phosphate - reduced <=> Dimethylallyl diphosphate + Water + Nicotinamide adenine dinucleotide phosphate | cytosol | 1.17.1.2 | ERR1022475.contigs.RAST.CDS.676 or ERR1022475.contigs.RAST.CDS.675 | -
1-hydroxy-2-methyl-2-(E)-butenyl 4-diphosphate reductase (ipdp) | 1-hydroxy-2-methyl-2-(E)-butenyl 4-diphosphate + proton + Nicotinamide adenine dinucleotide - reduced => Water + Isopentenyl diphosphate + Nicotinamide adenine dinucleotide | cytosol | 1.17.1.2 | ERR1022475.contigs.RAST.CDS.675 or ERR1022475.contigs.RAST.CDS.676 | -
geranylgeranyltranstransferase | 2-trans,6-trans,10-trans-geranylgeranyl diphosphate(3-) + Isopentenyl diphosphate => all-trans-Pentaprenyl diphosphate + Diphosphate | cytosol | 2.5.1.81 | ERR1022475.contigs.RAST.CDS.1149 or ERR1022475.contigs.RAST.CDS.1150 | -
trans-pentaprenyltranstransferase | Isopentenyl diphosphate + all-trans-Pentaprenyl diphosphate => all-trans-Hexaprenyl diphosphate + Diphosphate | cytosol | 2.5.1.90 | ERR1022475.contigs.RAST.CDS.1150 or ERR1022475.contigs.RAST.CDS.1149 | -
trans-hexaprenyltranstransferase | all-trans-Hexaprenyl diphosphate + Isopentenyl diphosphate => all-trans-Heptaprenyl diphosphate + Diphosphate | cytosol | 2.5.1.30 | unknown gene and (ERR1022475.contigs.RAST.CDS.1149 or ERR1022475.contigs.RAST.CDS.1150) | -
all-trans-Heptaprenyltransferase | all-trans-Heptaprenyl diphosphate + Isopentenyl diphosphate => all-trans-Octaprenyl diphosphate + Diphosphate | cytosol | 2.5.1.90 | - | -
isopentenyl-diphosphateNAD(P)+ oxidoreductase | 1-hydroxy-2-methyl-2-(E)-butenyl 4-diphosphate + proton + Nicotinamide adenine dinucleotide phosphate - reduced => Water + Isopentenyl diphosphate + Nicotinamide adenine dinucleotide phosphate | cytosol | 1.17.1.2 | ERR1022475.contigs.RAST.CDS.675 or ERR1022475.contigs.RAST.CDS.676 | -

Subsystem: Terpenoid backbone biosynthesis